A KEGG organism pathway
Organism: Pseudomonas muyukensis (Prokaryotes > Bacteria > other Gammaproteobacteria > Pseudomonas)
Derived from the reference map by orthology, which does not show that the pathway is active here.

## Reactions
L-Glutamate => L-Glutamyl 5-phosphate. ATP + L-Glutamate <=> ADP + L-Glutamyl 5-phosphate (R00239, EC 2.7.2.11). Catalysed by glutamate 5-kinase: proB (KSS95_23980).
L-Glutamyl 5-phosphate => L-Glutamate 5-semialdehyde. L-Glutamate 5-semialdehyde + Orthophosphate + NADP+ <=> L-Glutamyl 5-phosphate + NADPH + H+ (R03313, EC 1.2.1.41). Catalysed by glutamate-5-semialdehyde dehydrogenase: KSS95_00065.

This pathway is Carbapenem biosynthesis - Pseudomonas muyukensis.
KEGG pathway pmuy00332
Class: Metabolism > Biosynthesis of other secondary metabolites
